Betaine biosynthesis via choline pathway in Rhadina sibilatrix

Class: Amine and polyamine biosynthesis. Proteins placed by automatic annotation (unreviewed entries).

Sub-pathway: betaine aldehyde from choline (cytochrome c reductase route)
Step 1 of 1: choline dehydrogenase (EC 1.1.99.1). Genes: Chdh (RHASIB_R09947, A0A7L2MFJ5)
  choline + A = betaine aldehyde + AH2 [RHEA:17433]
